# Autophagy - other - Crotalus tigris (Tiger rattlesnake)
KEGG pathway ctig04136
Organism: Crotalus tigris (Tiger rattlesnake) (Eukaryotes > Animals > Reptiles > Squamata)
The steps and any description are KEGG's general ones. This genome's genes are matched to them by orthology.
Class: Cellular Processes > Transport and catabolism

Autophagy is a degradative pathway for the removal of cytoplasmic materials in eukaryotic cells, and is characterized by the formation of a double-membrane structure called the autophagosome, either in a housekeeping capacity or during stress and senescence. The process of autophagy could be divided into several stages: induction, vesicle nucleation, elongation and closure, and fusion and digestion. Most essential autophagic machineries are conserved throughout eukaryotes (see map04140 for animals and map04138 for fungi). This map is for other eukaryotes including plants and protists, where autophagy related genes (ATGs) play similar roles in the life cycle. However, autophagy has been relatively less studied in lower eukaryotes.

## Interactions and regulation (reference wiring, genes placed by orthology)
* RPTOR binds MTOR.
* MTOR binds MLST8.
* The complex of RPTOR + MTOR + MLST8 inhibits the complex of ULK2 + ATG13 + ATG101 by phosphorylation.
* The complex of RPTOR + MTOR + MLST8 activates IGBP1.
* IGBP1 activates PPP2CB/PPP2CA.
* PPP2CB/PPP2CA inhibits the complex of ULK2 + ATG13 + ATG101 by dephosphorylation.
* ULK2 activates ATG13.
* ATG13 binds ATG101.
* PIK3C3 activates 1-Phosphatidyl-D-myo-inositol by phosphorylation.
* ATG10 activates ATG12.
* ATG5 binds ATG12.
* ATG16L1 binds the complex of ATG12 + ATG5.
* The complex of ATG16L1 + ATG12 + ATG5 indirectly activates GABARAPL2/GABARAP.
* The complex of ATG16L1 + ATG12 + ATG5 activates ATG3.
* ATG3 activates GABARAPL2/GABARAP.
* ATG4B group (ATG4B, ATG4C, ATG4A, ATG4D) activates GABARAPL2/GABARAP.
* ATG4B group inhibits the complex of GABARAPL2/GABARAP + Phosphatidylethanolamine.
* ATG7 activates ATG12 and GABARAPL2/GABARAP.

## Genes
* PIK3C3 (120316657): phosphatidylinositol 3-kinase catalytic subunit type 3 isoform X1 [K00914; EC 2.7.1.137]
* PPP2CB (120303758): serine/threonine-protein phosphatase 2A catalytic subunit beta isoform [K04382; EC 3.1.3.16]
* PPP2CA (120305511): serine/threonine-protein phosphatase 2A catalytic subunit alpha isoform isoform X1 [K04382; EC 3.1.3.16]
* MTOR (120319057): serine/threonine-protein kinase mTOR isoform X1 [K07203; EC 2.7.11.1]
* RPTOR (120309167): regulatory-associated protein of mTOR isoform X1 [K07204]
* MLST8 (120310854): target of rapamycin complex subunit LST8 isoform X1 [K08266]
* ULK2 (120316529): serine/threonine-protein kinase ULK2 [K08269; EC 2.7.11.1]
* ATG13 (120314814): autophagy-related protein 13 isoform X1 [K08331]
* PIK3R4 (120304994): phosphoinositide 3-kinase regulatory subunit 4 isoform X1 [K08333; EC 2.7.11.1]
* BECN1 (120301017): beclin-1 [K08334]
* ATG12 (120298231): ubiquitin-like protein ATG12 [K08336]
* ATG7 (120307448): ubiquitin-like modifier-activating enzyme ATG7 isoform X1 [K08337]
* ATG5 (120311517): autophagy protein 5 [K08339]
* GABARAPL2 (120302524): gamma-aminobutyric acid receptor-associated protein-like 2 isoform X1 [K08341]
* GABARAP (120305696): GABA(A) receptor-associated protein [K08341]
* ATG4B (120297667): cysteine protease ATG4B isoform X1 [K08342; EC 3.4.22.-]
* ATG4C (120306245): cysteine protease ATG4C isoform X1 [K08342; EC 3.4.22.-]
* ATG4A (120310376): cysteine protease ATG4A isoform X1 [K08342; EC 3.4.22.-]
* ATG4D (120317590): cysteine protease ATG4D isoform X1 [K08342; EC 3.4.22.-]
* ATG3 (120300830): ubiquitin-like-conjugating enzyme ATG3 [K08343]
* IGBP1 (120310192): immunoglobulin-binding protein 1 isoform X1 [K17606]
* ATG10 (120297756): ubiquitin-like-conjugating enzyme ATG10 isoform X1 [K17888]
* ATG16L1 (120309658): autophagy-related protein 16-1 isoform X1 [K17890]
* ATG2B (120313844): autophagy-related protein 2 homolog B isoform X1 [K17906]
* ATG2A (120314898): LOW QUALITY PROTEIN: autophagy-related protein 2 homolog A [K17906]
* ATG9A (120318326): autophagy-related protein 9A [K17907]
* 120320268: autophagy-related protein 9 [K17907]
* WIPI1 (120299975): WD repeat domain phosphoinositide-interacting protein 1 [K17908]
* WIPI2 (120315665): WD repeat domain phosphoinositide-interacting protein 2 [K17908]
* ATG101 (120305456): autophagy-related protein 101 [K19730]
